EMBL GEMs Pedobacter glucosidilyticus DSM 23534: 4 hydroxyphenylacetate catabolism
Organism: Pedobacter glucosidilyticus DSM 23534
6 reactions and 2 genes.
The model file names no subsystems; reactions are grouped by the subsystem or pathway that their identifiers have in BiGG, VMH, KEGG or MetaCyc, so a group may be only a fragment of its pathway.

reaction | equation | compartment | EC | gene rule | PMID
4 hydroxyphenylacetate 3 monooxygenase FADH2 | FADH2 + O2 + 4-Hydroxyphenylacetate => FAD + H2O + 3-4-Dihydroxyphenylacetate | cytosol | 1.14.14.9 | - | -
3 4 dihydroxyphenylacetate 2 3 dioxygenase | O2 + 3-4-Dihydroxyphenylacetate => H+ + 2-Hydroxy-5-carboxymethylmuconate-Semialdehyde | cytosol | 1.13.11.15 | - | -
5 carboxymethyl 2 hydroxymuconate delta isomerase | 5-Carboxymethyl-2-hydroxymuconate => 5-Carboxy-2-oxohept-3-enedioate | cytosol | 5.3.3.10 | - | -
5 carboxy 2 oxohept 3 enedioate decarboxylation | H+ + 5-Carboxy-2-oxohept-3-enedioate => CO2 + 2-Hydroxyhepta-2-4-dienedioate | cytosol | - | WP_026903959.1 or WP_026904494.1 | -
2hh24dd hydratase | H2O + 2-Hydroxyhepta-2-4-dienedioate => 4-Hydroxy-2-ketopimelate | cytosol | - | - | -
4h2kpi Lyase | 4-Hydroxy-2-ketopimelate => Pyruvate + Succinic semialdehyde | cytosol | 4.1.2.52 | - | -

Genes: WP_026903959.1, WP_026904494.1